KBase model GCF_001078055.1: Valine, leucine and isoleucine degradation
Organism: Rufibacter radiotolerans
21 reactions and 18 genes.
The model file names no subsystems; reactions are grouped by the subsystem or pathway that their identifiers have in BiGG, VMH, KEGG or MetaCyc, so a group may be only a fragment of its pathway.

reaction | equation | compartment | EC | gene rule | PMID
rxn02933_c0: (2S,3S)-3-hydroxy-2-methylbutanoyl-CoA:NAD+ oxidoreductase | NAD + 2-methyl-3-hydroxy-butyryl-CoA <=> NADH + H+ + 2-Methylacetoacetyl-CoA | cytosol | 1.1.1.178, 1.1.1.35 | TH63_RS19320 and TH63_RS08010 | -
rxn00676_c0: acetyl-CoA:propanoyl-CoA 2-C-acetyltransferase | Acetyl-CoA + Propionyl-CoA <=> CoA + 2-Methylacetoacetyl-CoA | cytosol | 2.3.1.16, 2.3.1.9 | TH63_RS08005 and TH63_RS19325 | -
rxn01925_c0: 2-methylpropanoyl-CoA:enzyme N6-(dihydrolipoyl)lysine S-(2-methylpropanoyl)transferase | Dihydrolipoamide + Isobutyryl-CoA <=> CoA + S-(2-Methylpropionyl)-dihydrolipoamide | cytosol | 2.3.1.168 | TH63_RS13065 | -
rxn07431_c0: rxn07431 | Lipoamide + 2-Methyl-1-hydroxypropyl-TPP <=> TPP + S-(2-Methylpropionyl)-dihydrolipoamide | cytosol | 1.2.4.4 | TH63_RS08620 and TH63_RS07385 and TH63_RS19090 | -
rxn07434_c0: rxn07434 | TPP + H+ + 3MOP => CO2 + 2-Methyl-1-hydroxybutyl-TPP | cytosol | 1.2.4.4 | TH63_RS08620 and TH63_RS07385 and TH63_RS19090 | -
rxn07435_c0: rxn07435 | Lipoamide + 2-Methyl-1-hydroxybutyl-TPP <=> TPP + S-(2-Methylbutanoyl)-dihydrolipoamide-E | cytosol | 1.2.4.4 | TH63_RS08620 and TH63_RS07385 and TH63_RS19090 | -
rxn07433_c0: rxn07433 | Lipoamide + 3-Methyl-1-hydroxybutyl-TPP <=> TPP + S-(3-Methylbutanoyl)-dihydrolipoamide-E | cytosol | 1.2.4.4 | TH63_RS08620 and TH63_RS07385 and TH63_RS19090 | -
rxn07430_c0: rxn07430 | TPP + H+ + 3-Methyl-2-oxobutanoate => CO2 + 2-Methyl-1-hydroxypropyl-TPP | cytosol | 1.2.4.4 | TH63_RS08620 and TH63_RS07385 and TH63_RS19090 | -
rxn07432_c0: rxn07432 | TPP + H+ + 4MOP => CO2 + 3-Methyl-1-hydroxybutyl-TPP | cytosol | 1.2.4.4 | TH63_RS08620 and TH63_RS07385 and TH63_RS19090 | -
rxn06586_c0: 3-methylbutanoyl-CoA:enzyme N6-(dihydrolipoyl)lysine S-(3-methylbutanoyl)transferase | Dihydrolipoamide + Isovaleryl-CoA <=> CoA + S-(3-Methylbutanoyl)-dihydrolipoamide-E | cytosol | 2.3.1.168 | TH63_RS13065 | -
rxn06335_c0: (S)-2-methylbutanoyl-CoA:enzyme N6-(dihydrolipoyl)lysine S-(2-methylbutanoyl)transferase | Dihydrolipoamide + 2-Methylbutyryl-CoA <=> CoA + S-(2-Methylbutanoyl)-dihydrolipoamide-E | cytosol | 2.3.1.168 | TH63_RS13065 | -
rxn01504_c0: (S)-3-Hydroxy-3-methylglutaryl-CoA hydro-lyase (trans-3-methylglutaconyl-CoA-forming) | HMG-CoA <=> H2O + 3-Methylglutaconyl-CoA | cytosol | 4.2.1.18 | TH63_RS07990 | -
rxn02889_c0: 3-Methylcrotonoyl-CoA:carbon-dioxide ligase (ADP-forming) | ATP + H2CO3 + Dimethylacryloyl-CoA <=> ADP + Phosphate + H+ + 3-Methylglutaconyl-CoA | cytosol | 6.4.1.4 | TH63_RS01000 or TH63_RS01835 | -
rxn01575_c0: L-Isoleucine:2-oxoglutarate aminotransferase | 2-Oxoglutarate + L-Isoleucine <=> L-Glutamate + 3MOP | cytosol | 2.6.1.42 | TH63_RS12330 | -
rxn00903_c0: L-Valine:2-oxoglutarate aminotransferase | 2-Oxoglutarate + L-Valine <=> L-Glutamate + 3-Methyl-2-oxobutanoate | cytosol | 2.6.1.42, 2.6.1.6 | TH63_RS12330 | -
rxn00806_c0: L-Leucine:2-oxoglutarate aminotransferase | 2-Oxoglutarate + L-Leucine <=> L-Glutamate + 4MOP | cytosol | 2.6.1.42, 2.6.1.6, 2.6.1.67 | TH63_RS12330 | -
rxn00804_c0: L-leucine:NAD+ oxidoreductase(deaminating) | H2O + NAD + L-Leucine <=> NADH + NH3 + H+ + 4MOP | cytosol | 1.4.1.9 | TH63_RS17085 | -
rxn01045_c0: L-Valine:NAD+ oxidoreductase(deaminating) | H2O + NAD + L-Valine <=> NADH + NH3 + H+ + 3-Methyl-2-oxobutanoate | cytosol | 1.4.1.-, 1.4.1.23, 1.4.1.9 | TH63_RS17085 | -
rxn02949_c0: (S)-3-Hydroxyisobutyryl-CoA hydro-lyase | H2O + Methacrylyl-CoA <=> (S)-3-Hydroxyisobutyryl-CoA | cytosol | 4.2.1.17 | TH63_RS08015 and TH63_RS10610 and TH63_RS16505 | -
rxn02934_c0: (2S,3S)-3-Hydroxy-2-methylbutanoyl-CoA hydro-liase | 2-methyl-3-hydroxy-butyryl-CoA <=> H2O + Tiglyl-CoA | cytosol | 4.2.1.17 | (TH63_RS16505 and TH63_RS08015 and TH63_RS10610) or TH63_RS19320 | -
rxn00602_c0: (R)-Methylmalonyl-CoA CoA-carbonylmutase | L-methylmalonyl-CoA <=> Succinyl-CoA | cytosol | 5.4.99.2 | TH63_RS12485 and TH63_RS12470 | -

Genes: TH63_RS08620, TH63_RS07385, TH63_RS19090, TH63_RS19320, TH63_RS08010, TH63_RS13065, TH63_RS07990, TH63_RS12330, TH63_RS17085, TH63_RS08015, TH63_RS10610, TH63_RS16505, TH63_RS12485, TH63_RS12470, TH63_RS01000, TH63_RS01835, TH63_RS08005, TH63_RS19325